MapMan bin: Protein homeostasis > proteolysis > metallopeptidase activities > M16 families > peptidase (PQQL-like)
Species: Aquilegia oxysepala
Database: MapMan bin assignment (PLAZA 5.0)
Identifier: 19.4.5.4.1
Parent bin: Protein homeostasis > proteolysis > metallopeptidase activities > M16 families

Genes assigned to this bin (1):
- Aqoxy7G01320
